A KEGG organism pathway
Organism: Streptococcus oralis (Prokaryotes > Bacteria > Bacilli > Streptococcus)
Projected from a reference pathway through KEGG orthologs, so not all of it need apply to this organism.

[Reactions]
* D-Fructose 6-phosphate <=> D-Mannose 6-phosphate. D-Mannose 6-phosphate <=> D-Fructose 6-phosphate (R00772, EC 5.3.1.8). Catalysed by mannose-6-phosphate isomerase: SOR_1394.
* D-Fructose => D-Fructose 6-phosphate. ATP + D-Fructose <=> ADP + D-Fructose 6-phosphate (R00760, EC 2.7.1.4). Catalysed by fructokinase: SOR_1532.
* D-Fructose 6-phosphate => D-Fructose 1,6-bisphosphate. ATP + D-Fructose 6-phosphate <=> ADP + D-Fructose 1,6-bisphosphate (R00756, EC 2.7.1.11). Catalysed by 6-phosphofructokinase 1: pfkA (SOR_1149).
* D-Fructose 1,6-bisphosphate <=> D-Glyceraldehyde 3-phosphate. D-Fructose 1,6-bisphosphate <=> Glycerone phosphate + D-Glyceraldehyde 3-phosphate (R01068, EC 4.1.2.13). Catalysed by fructose-bisphosphate aldolase, class II: fba (SOR_1434).
* D-Glyceraldehyde 3-phosphate <=> Glycerone phosphate (R01015, EC 5.3.1.1). Catalysed by triosephosphate isomerase (TIM): SOR_1458.
* D-Fructose 1-phosphate <=> Glycerone phosphate + D-Glyceraldehyde (R02568, EC 4.1.2.13). Catalysed by fructose-bisphosphate aldolase, class II: fba.
* D-Fructose 1-phosphate => D-Fructose 1,6-bisphosphate. ATP + D-Fructose 1-phosphate <=> ADP + D-Fructose 1,6-bisphosphate (R13203, EC 2.7.1.56). Catalysed by 1-phosphofructokinase: fruB (SOR_1310).
* D-Fructose => D-Fructose 1-phosphate. Protein N(pi)-phospho-L-histidine + D-Fructose <=> Protein histidine + D-Fructose 1-phosphate (R03232, EC 2.7.1.202). Catalysed by fructose PTS system EIIBC or EIIC component: fruA (SOR_1309).
* D-Mannose => D-Mannose 6-phosphate. Protein N(pi)-phospho-L-histidine + D-Mannose <=> Protein histidine + D-Mannose 6-phosphate (R02630, EC 2.7.1.191). Catalysed by mannose PTS system EIIA component: SOR_0060; mannose PTS system EIIAB component: manL (SOR_0222); mannose PTS system EIIC component: SOR_0058, manM (SOR_0221); mannose PTS system EIID component: SOR_0059, manN (SOR_0220).

This pathway is Fructose and mannose metabolism - Streptococcus oralis.
KEGG pathway sor00051
Class: Metabolism > Carbohydrate metabolism
